AGORA2 Clostridium disporicum 2789STDY5608827: Beta-alanine metabolism
Organism: Clostridium disporicum 2789STDY5608827
4 reactions and 2 genes.

- 4-Aminobutanal + H2O + NAD+ => 4-Aminobutanoate + 2 H+ + NADH in the cytosol. Aminobutyraldehyde Dehydrogenase (EC 1.2.1.-, 1.2.1.19, 1.2.1.3), encoded by ARA36_RS08820.
- 4-Aminobutanal + H2O + NADP+ <=> 4-Aminobutanoate + 2 H+ + NADPH in the cytosol. 4-Aminobutyraldehyde:nad[c]+ oxidoreductase (EC 1.2.1.3), encoded by ARA36_RS08820.
- L-aspartate + H+ => beta-alanine + CO2 in the cytosol. Aspartate 1-Decarboxylase (EC 4.1.1.11, 4.1.1.15), encoded by ARA36_RS10080.
- beta-Aminopropion aldehyde + H2O + NAD+ => beta-alanine + 2 H+ + NADH in the cytosol. Beta-Aminopropion Aldehyde:NAD+ Oxidoreductase, encoded by ARA36_RS08820.

Genes: ARA36_RS08820, ARA36_RS10080